Clusters of the STRING functional association network
Organism: Nocardia seriolae

Glucan biosynthetic process, and Alpha amylase, catalytic domain: glgC, glgA, APA96651.1, treY, treX, glgP, glgE, glgB-2
Trehalose metabolic process, and Trehalose-phosphatase: otsB, otsA, APA98391.1, APA98392.1, APB00770.1
Mixed, incl. Virion, and Glycoside hydrolase, family 65, central catalytic: APA98451.1, APA98452.1, APA98453.1, APA98454.1, APA98455.1, APA98456.1
Lignin metabolic process, and Acetyltransferase (GNAT) domain: APA99438.1, APA99861.1, trmD, APB01256.1, APB01284.1
Mixed, incl. Protein tyrosine phosphatase activity, and Carbonate dehydratase activity: APA94352.1, APA95292.1, cynT, APA96083.1, APA96914.1, APA96915.1, APA96916.1, APA96917.1, APA96918.1, APA97147.1, APA97154.1, APA97205.1, APA97576.1, APA97865.1, APA97866.1, APA97867.1, APA97929.1, APA97930.1, APA98611.1, rbcL, rbcS, APA98615.1, fbp, prkB, APA99032.1, APA99033.1, APA99866.1, APB00291.1, APB00844.1, APB00859.1, APB00861.1, APB01085.1
Mixed, incl. Protein tyrosine phosphatase activity, and Carbonate dehydratase activity: APA94352.1, APA95292.1, cynT, APA96083.1, APA97147.1, APA97154.1, APA97205.1, APA97576.1, APA97865.1, APA97866.1, APA97867.1, APA97929.1, APA97930.1, APA98611.1, rbcL, rbcS, APA98615.1, fbp, prkB, APA99032.1, APA99033.1, APA99866.1, APB00291.1, APB00844.1, APB00859.1, APB00861.1, APB01085.1
Mixed, incl. Carbonate dehydratase activity, and Carboxysome: APA94352.1, APA95292.1, cynT, APA97147.1, APA97929.1, APA97930.1, APA98611.1, rbcL, rbcS, APA98615.1, fbp, prkB, APB00291.1, APB01085.1
Carbonate dehydratase activity: APA97147.1, APA97929.1, APA97930.1, APB00291.1, APB01085.1
Carboxysome, and Phosphoribulokinase/uridine kinase: rbcL, rbcS, APA98615.1, fbp, prkB
Cholesterol metabolic process, and Acyl-CoA dehydrogenase, C-terminal domain: ncd2, APA95299.1, APA95300.1, APA95301.1, APA95302.1, APA95303.1, APA95304.1, APA95305.1, APA95329.1, APA95345.1, APA95346.1, APA95347.1, APA95348.1, APA95350.1, APA95351.1, APA95360.1, gctB, gctA, APA95363.1, APA95364.1, APA95365.1, APA95375.1, APA95376.1, APA95377.1, APA95378.1, APA95379.1, APA95387.1, APA95388.1, APA95389.1, APA96745.1, APA99530.1
Protein tyrosine phosphatase activity, and Lipopolysaccharide biosynthetic process: APA96083.1, APA97154.1, APA97205.1, APA97576.1, APA97865.1, APA97866.1, APA97867.1, APA99032.1, APA99033.1, APA99866.1, APB00844.1, APB00859.1
Myosin phosphatase activity: APA96083.1, APA97205.1, APA99866.1, APB00844.1, APB00859.1
Cholesterol metabolic process, and Acyl-CoA dehydrogenase, C-terminal domain: ncd2, APA95299.1, APA95300.1, APA95301.1, APA95302.1, APA95303.1, APA95304.1, APA95305.1, APA95345.1, APA95346.1, APA95347.1, APA95348.1, APA95350.1, APA95351.1, APA95360.1, gctB, gctA, APA95363.1, APA95364.1, APA95375.1, APA95376.1, APA95377.1, APA95378.1, APA95379.1, APA96745.1
Mixed, incl. Haloacid dehalogenase-like hydrolase, and CocE/Serine esterase: APA96914.1, APA96915.1, APA96916.1, APA96917.1, APA96918.1
Mixed, incl. DUF35 OB-fold domain, acyl-CoA-associated, and Lipid oxidation: APA95299.1, APA95300.1, APA95301.1, APA95302.1, APA95303.1, APA95304.1, APA95305.1, APA95375.1, APA95376.1, APA95377.1, APA95378.1, APA95379.1
Mixed, incl. FAD-binding domain, and Isoprenoid synthase domain superfamily: APA94953.1, APA94954.1, APA95874.1, APA95910.1, agmO, hpxO, APA96787.1, APA96840.1, APA96841.1, APA96842.1, APA96843.1, APA97042.1, APA97044.1, APA97324.1, APA97325.1, APA97326.1, APA97862.1, APA98207.1, APA98260.1, APA98261.1, APA98487.1, APA98768.1, APA98769.1, APA98771.1, APA98772.1, APA98887.1, APA98888.1, APA98890.1, APA99859.1, APA99860.1, nicC, APB00200.1, cyc2, APB00266.1, APB00267.1, APB00324.1, APB01166.1, APB01167.1, APB01168.1
Mixed, incl. FAD-binding domain, and Isoprenoid synthase domain superfamily: APA94953.1, APA94954.1, APA95874.1, APA95910.1, agmO, hpxO, APA96787.1, APA96840.1, APA96841.1, APA96842.1, APA96843.1, APA97862.1, APA98207.1, APA98260.1, APA98261.1, APA98487.1, APA98887.1, APA98888.1, APA98890.1, APA99859.1, APA99860.1, nicC, APB00200.1, cyc2, APB00266.1, APB00267.1, APB00324.1, APB01166.1, APB01167.1, APB01168.1
FAD-binding domain, and Isoprenoid synthase domain superfamily: APA94953.1, APA94954.1, APA95874.1, APA95910.1, agmO, hpxO, APA96787.1, APA96843.1, APA97862.1, APA98207.1, APA98260.1, APA98261.1, APA98487.1, APA98887.1, APA98888.1, APA98890.1, nicC, APB00200.1, cyc2, APB00266.1, APB00267.1, APB00324.1, APB01166.1, APB01167.1, APB01168.1
FAD-binding domain, and Fatty acid hydroxylase: APA94953.1, APA94954.1, APA95874.1, APA95910.1, agmO, hpxO, APA96787.1, APA96843.1, APA97862.1, APA98207.1, APA98887.1, APA98888.1, APA98890.1, nicC, APB00266.1, APB00267.1, APB01166.1, APB01167.1, APB01168.1
FAD-binding domain, and Fatty acid hydroxylase: APA94953.1, APA94954.1, APA95874.1, APA95910.1, agmO, hpxO, APA96787.1, APA96843.1, APA97862.1, APA98207.1, nicC, APB01166.1, APB01167.1, APB01168.1
Mixed, incl. Fatty acid hydroxylase, and Naphthalene degradation: APA95874.1, agmO, hpxO, APA98207.1, nicC
FAD-binding domain, and Amidohydrolase family: APA94953.1, APA94954.1, APA95910.1, APA96787.1, APA96843.1
Fatty acid beta-oxidation using acyl-CoA dehydrogenase, and DUF35 OB-fold domain, acyl-CoA-associated: APA95301.1, APA95302.1, APA95303.1, APA95304.1, APA95305.1
Mixed, incl. Terpene cyclase-like 2, and Regulation of carbohydrate metabolic process: APA98260.1, APA98261.1, APA98487.1, APB00200.1, cyc2, APB00324.1
Mixed, incl. YbhB/YbcL, and Peptidase family M20/M25/M40: APA97042.1, APA97044.1, APA98768.1, APA98769.1, APA98771.1, APA98772.1
Isoprenoid biosynthetic process, and Carotenoid biosynthesis: APA94154.1, ispF, ispD, ispE, APA95888.1, ispH, idsA, uppS, crtB, crtI, APA97388.1, lcyB, APA98661.1, crtH, APA99686.1, idi, dxs, gcpE, dxr, APB01120.1, APB01123.1, mvaD, APB01125.1, APB01126.1, APB01127.1, APB01128.1, APB01661.1
Isoprenoid biosynthetic process: APA94154.1, ispF, ispD, ispE, APA95888.1, ispH, idsA, uppS, APA97388.1, APA98661.1, APA99686.1, idi, dxs, gcpE, dxr, APB01120.1, APB01123.1, mvaD, APB01125.1, APB01126.1, APB01127.1, APB01128.1
Terpenoid backbone biosynthesis: APA94154.1, APA95888.1, idsA, uppS, APA97388.1, APA98661.1, APA99686.1, idi, APB01120.1, APB01123.1, mvaD, APB01125.1, APB01126.1, APB01127.1, APB01128.1
Polyprenyl synthetase, and Decaprenyl diphosphate synthase-like: APA95888.1, APA97388.1, APA99686.1, idi, APB01120.1
GHMP kinases N terminal domain, and NADPH binding: APB01123.1, mvaD, APB01125.1, APB01126.1, APB01127.1
glyceraldehyde-3-phosphate metabolic process: ispF, ispD, ispE, ispH, gcpE
Carotenoid biosynthesis: crtB, crtI, lcyB, crtH, APB01661.1
Mostly uncharacterized, incl. Polyketide sugar unit biosynthesis, and UPF0145 domain superfamily: APA94641.1, APA94642.1, APA94644.1, APA94645.1, APA94646.1, APA95777.1, APA95778.1, APA95779.1, APA99157.1, cbr1, APA99736.1, APA99739.1, APA99740.1, APA99741.1, APA99742.1, APA99743.1, APA99744.1, APB01160.1, APB01161.1, APB01507.1
Mixed, incl. Polyketide sugar unit biosynthesis, and Sodium/calcium exchanger protein: APA99157.1, APA99736.1, APA99739.1, APA99740.1, APA99741.1, APA99742.1, APA99743.1, APA99744.1, APB01160.1, APB01161.1, APB01507.1
Mixed, incl. Polyketide sugar unit biosynthesis, and Oxidoreductase molybdopterin binding domain: APA99740.1, APA99741.1, APA99742.1, APA99743.1, APA99744.1, APB01507.1
Mixed, incl. F420-dependent oxidoreductase-predicted, Rv3520c, and DUF35 OB-fold domain, acyl-CoA-associated: APA95375.1, APA95376.1, APA95377.1, APA95378.1, APA95379.1
Mixed, incl. UPF0145 domain superfamily, and Antioxidant: APA94641.1, APA94642.1, APA94644.1, APA94645.1, APA94646.1
Mixed, incl. Methyltransferase type 11, and Methyltransferase domain 25: APA94586.1, APA94587.1, APA94588.1, APA94589.1, APA94974.1, tfdB, APA96440.1, APA96443.1, ubiG, APA97707.1, APA97708.1, APA97709.1, APA97710.1, APA97711.1, APA97712.1, APA97713.1, APA97714.1, APA97715.1, aba1, APA97717.1, APA97726.1, APA98929.1, APA99347.1, APA99761.1, APB00259.1, APB00896.1, APB00897.1
Methyltransferase type 11, and Methyltransferase domain 25: APA94586.1, APA94587.1, APA94588.1, APA94589.1, APA94974.1, tfdB, APA96440.1, APA96443.1, ubiG, APA98929.1, APA99347.1, APA99761.1, APB00259.1, APB00896.1, APB00897.1
Methyltransferase type 11, and HI0933-like protein: APA94974.1, tfdB, APA96440.1, APA96443.1, ubiG, APA98929.1, APA99347.1, APA99761.1, APB00259.1, APB00896.1
